Iron-sulfur cluster biosynthesis in Dethiosulfovibrio peptidovorans DSM 11002

Class: Cofactor biosynthesis. Proteins placed by automatic annotation (unreviewed entries).

Member: cysteine desulfurase (EC 2.8.1.7). Genes: iscS (Dpep_1863, D2Z8U0)
  (sulfur carrier)-H + L-cysteine = (sulfur carrier)-SH + L-alanine [RHEA:43892]
